MapMan bin: Cell division > plastid division > spatial regulation > MinD-interacting factor (MCD1)
Species: Oryza sativa Japonica Group
Database: MapMan bin assignment (MapMan store resource 541)
Identifier: 13.5.2.2
Parent bin: Cell division > plastid division > spatial regulation

Genes assigned to this bin (1):
- LOC4336786 (protein MULTIPLE CHLOROPLAST DIVISION SITE 1)
